Coenzyme F420 biosynthesis in Rhodococcus ruber BKS 20-38

Class: Cofactor biosynthesis. Proteins placed by automatic annotation (unreviewed entries).

Member: phosphoenolpyruvate guanylyltransferase (EC 2.7.7.105). Genes: fbiD (G352_14603, M2ZS85)
  phosphoenolpyruvate + GTP + H(+) = enolpyruvoyl-2-diphospho-5'-guanosine + diphosphate [RHEA:30519]
